2592067.3 (emmamglass/ProbioticsAndWomensHealth): Starch and sucrose metabolism
Organism: Tsukamurella asaccharolytica
14 reactions and 20 genes.
The model file names no subsystems; reactions are grouped by the subsystem or pathway that their identifiers have in BiGG, VMH, KEGG or MetaCyc, so a group may be only a fragment of its pathway.
Identifiers like fbe:FF125_00255 are KEGG genes, often of other species, which seem to stand in for this genome's matching genes.

1. D-Glucoside glucohydrolase (rxn06403_c), EC 3.2.1.21
   D-Glucoside + H2O ⇌ D-Glucose + ROH  (cytosol)
   Genes: fbe:FF125_00255 or tpr:Tpau_1481 or mfol:DXT68_14260 or lxy:O159_27230

2. Cellobiose Glucohydrolase (rxn33580_c), EC 3.2.1.21
   CELB + H2O ⇌ 2 beta-D-Glucose  (cytosol)
   Genes: fbe:FF125_00255 or tpr:Tpau_1481 or mfol:DXT68_14260 or lxy:O159_27230

3. 1,4-alpha-D-Glucan:orthophosphate alpha-D-glucosyltransferase (rxn31426_c), EC 2.4.1.1
   Amylose + Glucose-1-phosphate ⇌ Starch + Phosphate  (cytosol)
   Genes: tsm:ASU32_06355 or mick:B1A86_00005805

4. maltose glucohydrolase (rxn32595_c), EC 3.2.1.20
   Maltose + H2O ⇌ 2 ALPHA-D-GLUCOSE  (cytosol)
   Genes: dco:SAMEA4475696_1400 or tsm:ASU32_07910

5. R06088 (rxn28256_c), EC 3.2.1.20, 3.2.1.26, 3.2.1.48
   H2O + Sucrose ⇌ FRUCTOSE + ALPHA-D-GLUCOSE  (cytosol)
   Genes: dco:SAMEA4475696_1400 or tsm:ASU32_07910

6. Hexokinase (rxn38344_c), EC 2.7.1.1, 2.7.1.4
   ATP + FRUCTOSE ⇌ ADP + H+ + 6-O-phosphonato-beta-D-fructofuranose  (cytosol)
   Genes: tsm:ASU32_02785

7. Ctp:Alpha-D-Glucose-1-Phosphate Cytidylyltransferase (rxn00702_c), EC 2.7.7.33
   CTP + Glucose-1-phosphate ⇌ CDP-glucose + PPi  (cytosol)
   Genes: tsm:ASU32_00760

8. beta-D-Glucose 1-phosphate 1,6-phosphomutase (rxn01967_c), EC 5.4.2.6
   beta-D-Glucose 1-phosphate ⇌ beta-D-Glucose 6-phosphate  (cytosol)
   Genes: tbh:Tbon_00840 or pgm:PGRAT_22015

9. UDP glucuronic epimerase (rxn38824_c), EC 5.1.3.6
   UDPglucuronate ⇌ UDPgalacturonate  (cytosol)
   Genes: deo:CAY53_10930

10. Adenosine Diphosphate Glucose Pyrophosphorylase (rxn19776_c), EC 2.7.7.27
   ATP + Glucose-1-phosphate → ADPglucose + PPi  (cytosol)
   Genes: tsm:ASU32_06640

11. Protein-N(pai)-phosphohistidine:sugar N(pai)-phosphotransferase (rxn15449_c), EC 2.7.1.69
   Maltose + Protein N-pros-phosphohistidine ⇌ maltose-6-phosphate + Protein histidine  (cytosol)
   Genes: tsm:ASU32_04200

12. rxn11965 (rxn11965_c), EC 2.7.1.69
   TRHL + Protein N-pros-phosphohistidine ⇌ Trehalose 6-phosphate + Protein histidine  (cytosol)
   Genes: tsm:ASU32_04200

13. R06228 (rxn38812_c), EC 3.1.3.12
   Trehalose 6-phosphate + H2O ⇌ TRHL + Phosphate  (cytosol)
   Genes: cmd:B841_11065 or goc:CXX93_06095 or tsm:ASU32_20805 or miz:BAB75_03510

14. Udpglucose:D-Glucose-6-Phosphate 1-Alpha-D-Glucosyltransferase, Nucleus (rxn35505_c), EC 2.4.1.15
   UDP-glucose + 6-O-phosphonato-alpha-D-glucopyranose ⇌ UDP + Trehalose 6-phosphate  (cytosol)
   Genes: tsm:ASU32_20800

Genes: fbe:FF125_00255, tpr:Tpau_1481, mfol:DXT68_14260, lxy:O159_27230, tsm:ASU32_06355, mick:B1A86_00005805, dco:SAMEA4475696_1400, tsm:ASU32_07910, cmd:B841_11065, goc:CXX93_06095, tsm:ASU32_20805, miz:BAB75_03510, tsm:ASU32_00760, tbh:Tbon_00840, pgm:PGRAT_22015, tsm:ASU32_02785, deo:CAY53_10930, tsm:ASU32_06640, tsm:ASU32_04200, tsm:ASU32_20800